One subsystem of EMBL GEMs Microtetraspora glauca NBRC 14761, a genome-scale metabolic model of Microtetraspora glauca NBRC 14761: 4 reactions and 8 genes.
The model file names no subsystems; reactions are grouped by the subsystem or pathway that their identifiers have in BiGG, VMH, KEGG or MetaCyc, so a group may be only a fragment of its pathway.

reaction | equation | compartment | EC | gene rule | PMID
2-oxoglutarate synthase (rev) | 2-Oxoglutarate + CoA + H+ + Oxidized ferredoxin -> CO2 + Succinyl-CoA + Reduced ferredoxin | cytosol | 1.2.7.3 | - | -
Pyruvate carboxylase | ATP + Bicarbonate + Pyruvate -> ADP + H+ + Oxaloacetate + Phosphate | cytosol | 6.4.1.1 | WP_061254255.1 or WP_061255189.1 or WP_061255499.1 or WP_061259894.1 or (WP_061255189.1 and WP_061257476.1) | -
Pyruvate dehydrogenase (dihydrolipoamide dehydrogenase) reversible | NAD+ + Dihydrolipoamide -> H+ + NADH + Lipoamide | cytosol | 1.8.1.4 | WP_061259135.1 or (WP_061253350.1 and WP_061255068.1) | -
Oxoglutarate dehydrogenase (lipoamide) | 2-Oxoglutarate + H+ + Lipoamide <-> CO2 + S Succinyldihydrolipoamide | cytosol | 1.2.4.2 | - | -

Genes: WP_061254255.1, WP_061255189.1, WP_061255499.1, WP_061259894.1, WP_061257476.1, WP_061259135.1, WP_061253350.1, WP_061255068.1

Subsystem: TCA cycle